A KEGG organism pathway
Organism: Sesamum indicum (sesame) (Eukaryotes > Plants > Eudicots > Sesame family)
The steps and any description are KEGG's general ones. This genome's genes are matched to them by orthology.

Reaction sequence 1
1) Pimeloyl-[acyl-carrier protein] => 8-Amino-7-oxononanoate. Pimeloyl-[acyl-carrier protein] + L-Alanine <=> 8-Amino-7-oxononanoate + Acyl-carrier protein + CO2 (R10124, EC 2.3.1.47). Catalysed by 8-amino-7-oxononanoate synthase: BIOF (105160626).
2) New starting compound: Pimeloyl-CoA => 8-Amino-7-oxononanoate. Pimeloyl-CoA + L-Alanine <=> 8-Amino-7-oxononanoate + CoA + CO2 (R03210, EC 2.3.1.47). Catalysed by 8-amino-7-oxononanoate synthase: BIOF.
3) 8-Amino-7-oxononanoate => 7,8-Diaminononanoate. S-Adenosyl-L-methionine + 8-Amino-7-oxononanoate <=> S-Adenosyl-4-methylthio-2-oxobutanoate + 7,8-Diaminononanoate (R03231, EC 2.6.1.62). Catalysed by bifunctional dethiobiotin synthetase / spermidine---8-amino-7-oxononanoate transaminase: BIO1 (105155673).
4) 7,8-Diaminononanoate => Dethiobiotin. ATP + 7,8-Diaminononanoate + CO2 <=> ADP + Orthophosphate + Dethiobiotin (R03182, EC 6.3.3.3). Catalysed by bifunctional dethiobiotin synthetase / spermidine---8-amino-7-oxononanoate transaminase: BIO1.
5) Dethiobiotin => Biotin. Dethiobiotin + Sulfur donor + 2 S-Adenosyl-L-methionine + 2 e- + 2 H+ <=> Biotin + 2 L-Methionine + 2 5'-Deoxyadenosine (R01078, EC 2.8.1.6). Catalysed by biotin synthase: BIO2 (105158792).

Reaction sequence 2 (genes listed for only part of it)
1) Malonyl-[acyl-carrier protein] => Malonyl-[acp] methyl ester. Reaction R09543. No gene is listed for this step.
2) Malonyl-[acp] methyl ester => 3-Ketoglutaryl-[acp] methyl ester. Malonyl-[acp] methyl ester + Malonyl-[acyl-carrier protein] <=> 3-Ketoglutaryl-[acp] methyl ester + CO2 + Acyl-carrier protein (R10115, EC 2.3.1.179). Catalysed by 3-oxoacyl-[acyl-carrier-protein] synthase II: 105161111, 105161953, 105157825, 105165117, 105167301, 105175693, 105173713.
3) 3-Ketoglutaryl-[acp] methyl ester => 3-Hydroxyglutaryl-[acp] methyl ester. 3-Ketoglutaryl-[acp] methyl ester + NADPH + H+ <=> 3-Hydroxyglutaryl-[acp] methyl ester + NADP+ (R10116, EC 1.1.1.100). Catalysed by 3-oxoacyl-[acyl-carrier protein] reductase: 105156680, 105159642, 105162471, 110011243, 105168376.
4) 3-Hydroxyglutaryl-[acp] methyl ester => Enoylglutaryl-[acp] methyl ester. 3-Hydroxyglutaryl-[acp] methyl ester <=> Enoylglutaryl-[acp] methyl ester + H2O (R10117, EC 4.2.1.59). Catalysed by 3-hydroxyacyl-[acyl-carrier-protein] dehydratase: 105169209.
5) Enoylglutaryl-[acp] methyl ester => Glutaryl-[acp] methyl ester. Enoylglutaryl-[acp] methyl ester + NADPH + H+ <=> Glutaryl-[acp] methyl ester + NADP+ (R10118, EC 1.3.1.10). Catalysed by enoyl-[acyl-carrier protein] reductase I: 105159689, 105162497, 105163601.
6) Glutaryl-[acp] methyl ester => 3-Ketopimeloyl-[acp] methyl ester. Glutaryl-[acp] methyl ester + Malonyl-[acyl-carrier protein] <=> 3-Ketopimeloyl-[acp] methyl ester + CO2 + Acyl-carrier protein (R10119, EC 2.3.1.179). Catalysed by 3-oxoacyl-[acyl-carrier-protein] synthase II: 105161111, 105161953, 105157825, 105165117, 105167301, 105175693, 105173713.
7) 3-Ketopimeloyl-[acp] methyl ester => 3-Hydroxypimeloyl-[acp] methyl ester. 3-Ketopimeloyl-[acp] methyl ester + NADPH + H+ <=> 3-Hydroxypimeloyl-[acp] methyl ester + NADP+ (R10120, EC 1.1.1.100). Catalysed by 3-oxoacyl-[acyl-carrier protein] reductase: 105156680, 105159642, 105162471, 110011243, 105168376.
8) 3-Hydroxypimeloyl-[acp] methyl ester => Enoylpimeloyl-[acp] methyl ester. 3-Hydroxypimeloyl-[acp] methyl ester <=> Enoylpimeloyl-[acp] methyl ester + H2O (R10121, EC 4.2.1.59). Catalysed by 3-hydroxyacyl-[acyl-carrier-protein] dehydratase: 105169209.
9) Enoylpimeloyl-[acp] methyl ester => Pimeloyl-[acyl-carrier protein] methyl ester. Enoylpimeloyl-[acp] methyl ester + NADPH + H+ <=> Pimeloyl-[acyl-carrier protein] methyl ester + NADP+ (R10122, EC 1.3.1.10). Catalysed by enoyl-[acyl-carrier protein] reductase I: 105159689, 105162497, 105163601.
10) Pimeloyl-[acyl-carrier protein] methyl ester => Pimeloyl-[acyl-carrier protein]. Reaction R09725. No gene is listed for this step.

Further reactions
8-Amino-7-(carboxyamino)nonanoate => Dethiobiotin. 8-Amino-7-(carboxyamino)nonanoate + ATP <=> Dethiobiotin + ADP + Orthophosphate (R12934, EC 6.3.3.3). Catalysed by bifunctional dethiobiotin synthetase / spermidine---8-amino-7-oxononanoate transaminase: BIO1.
8-Amino-7-oxononanoate => 7,8-Diaminononanoate. Spermidine + 8-Amino-7-oxononanoate <=> N-(3-Aminopropyl)-4-aminobutanal + 7,8-Diaminononanoate (R13517, EC 2.6.1.127). Catalysed by bifunctional dethiobiotin synthetase / spermidine---8-amino-7-oxononanoate transaminase: BIO1.
Biotin => Biotinyl-5'-AMP. ATP + Biotin <=> Diphosphate + Biotinyl-5'-AMP (R01074, EC 6.3.4.10, 6.3.4.11, 6.3.4.15, 6.3.4.9). Catalysed by biotin---protein ligase: 105176554.
Biotinyl-5'-AMP => Holo-[carboxylase]. Biotinyl-5'-AMP + Apo-[carboxylase] <=> AMP + Holo-[carboxylase] (R05145, EC 6.3.4.10, 6.3.4.11, 6.3.4.15, 6.3.4.9). Catalysed by biotin---protein ligase: 105176554.

Name of this pathway: Biotin metabolism - Sesamum indicum (sesame)
KEGG pathway sind00780
Class: Metabolism > Metabolism of cofactors and vitamins

Modules complete in this genome
Biotin biosynthesis, pimeloyl-ACP/CoA => biotin (M00123)
